XMP biosynthesis via de novo pathway in Tateyamaria omphalii

Class: Purine metabolism. Proteins placed by automatic annotation (unreviewed entries).

Sub-pathway: XMP from IMP
Step 1 of 1: IMP dehydrogenase (EC 1.1.1.205). Genes: guaB (BWR18_07525, A0A1P8MU24)
  IMP + NAD(+) + H2O = XMP + NADH + H(+) [RHEA:11708]
